IMP biosynthesis via salvage pathway in Kwoniella heveanensis BCC8398

Class: Purine metabolism. Proteins placed by automatic annotation (unreviewed entries).

Other members. Genes: I316_05084 (A0A1B9GQK9)
